# RNA processing > pre-mRNA splicing > spliceosome-associated non-snRNP factor activities > splicing factor (RS31/40/41)

Organism: Secale cereale
Source: MapMan bin assignment (PLAZA 5.0)

Genes assigned to this bin (3):
- GWHGASIY030514
- GWHGASIY029710
- GWHGASIY042035

Identifier: 16.2.6.3
Parent bin: RNA processing > pre-mRNA splicing > spliceosome-associated non-snRNP factor activities
